One subsystem of Chlorella Ohadii GEM (fayazsoleymani/c_ohadii_GEM), a genome-scale metabolic model of Chlorella ohadii: 3 reactions and 5 genes.
The model file names no subsystems; reactions are grouped by the subsystem or pathway that their identifiers have in BiGG, VMH, KEGG or MetaCyc, so a group may be only a fragment of its pathway.

1. steryl ester hydrolase, EC 3.1.1.13
   lanosteryl oleate + H2O -> lanosterol + oleate + H+  (mitochondrion)
   Genes: KAI7838318.1

2. 3-oxo-lignoceroyl-CoA reductase;3-oxolignoceroyl-CoA reductase, EC 1.1.1.330
   3-oxolignoceroyl-CoA + H+ + NADPH -> (3R)-3-hydroxylignoceroyl-CoA + NADP+  (endoplasmicReticulum)
   Genes: KAI7845568.1 or KAI7841591.1 or KAI7844061.1 or KAI7845572.1

3. steryl ester hydrolase, EC 3.1.1.13
   ergosteryl oleate + H2O -> ergosterol + oleate + H+  (mitochondrion)
   Genes: KAI7838318.1

Genes: KAI7838318.1, KAI7845568.1, KAI7841591.1, KAI7844061.1, KAI7845572.1

Subsystem: sterol:steryl ester interconversion (yeast)